# Protein homeostasis > autophagy > phagophore expansion > ATG8-phosphatidylethanolamine conjugation system > ATG8-conjugation E2 protein (ATG3)

Organism: Zostera marina
Source: MapMan bin assignment (PLAZA 5.0)

Genes assigned to this bin (1):
- Zosma02g05830

Identifier: 19.3.3.4.3
Parent bin: Protein homeostasis > autophagy > phagophore expansion > ATG8-phosphatidylethanolamine conjugation system
